Propanoate metabolism in unclassified Muribaculaceae (metagenomic species pangenome msp_1692)
Subsystem of Gut microbiome atlas model msp_1692, a genome-scale metabolic model of unclassified Muribaculaceae (metagenomic species pangenome msp_1692). It holds 8 reactions.
The model file names no subsystems; reactions are grouped by the subsystem or pathway that their identifiers have in BiGG, VMH, KEGG or MetaCyc, so a group may be only a fragment of its pathway.

reaction | equation | compartment | EC | gene rule | PMID
Propinol adenylate:CoA ligase (AMP-forming) | CoA + Propionyladenylate → AMP + Propionyl-CoA | cytosol | 6.2.1.1, 6.2.1.17 | - | -
acetyl-CoA:phosphate acetyltransferase | Phosphate + H+ + Propionyl-CoA ⇌ CoA + Propionyl phosphate | cytosol | 2.3.1.8 | - | -
ATP:acetate phosphotransferase | ADP + Propionyl phosphate → ATP + H+ + Propionate | cytosol | 2.7.2.1, 2.7.2.15 | - | -
Propanoyl-CoA:(acceptor) 2,3-oxidoreductase | Propionyl-CoA + Electron-transferring flavoprotein ⇌ Acrylyl-CoA + Reduced electron-transferring flavoprotein | cytosol | 1.3.99.3 | - | -
Lactoyl-CoA hydro-lyase | Lactoyl-CoA ⇌ H2O + Acrylyl-CoA | cytosol | 4.2.1.54 | - | -
Propanoate:CoA ligase (AMP-forming) | PPi + Propionyladenylate → ATP + H+ + Propionate | cytosol | 6.2.1.1, 6.2.1.17 | - | -
Acetoacetyl-CoA:acetate CoA-transferase | Acetate + Acetoacetyl-CoA ⇌ Acetyl-CoA + Acetoacetate | cytosol | 2.8.3.8 | - | -
Acetyl-CoA:formate C-acetyltransferase | CoA + 2-Oxobutyrate → Formate + Propionyl-CoA | cytosol | 2.3.1.54 | - | -